Target: TECR
Organism: Homo sapiens
Evidence: text mining, prediction, high-throughput screens or automatic expansion of pathway diagrams; not curated as such by hand
Identifier: Q9NZ01
Protein name: Very-long-chain enoyl-CoA reductase

Text-mined or predicted regulation:
- Transcription factors without a cited paper, each regulates transcription of TECR: ATF7, ELF1, ESR2, KLF4, MYNN, NR2F1, RFX1, SREBF2, ZBED1, ZNF384 [ReMap, DoRothEA confidence D]; CEBPA, CTCF, E2F4, ESR1, ETS1, FOXA1, GATA2, HNF4A [PAZAR, DoRothEA confidence D]; EGR1 [PAZAR, ReMap, DoRothEA confidence B]; FOS [JASPAR, PAZAR, DoRothEA confidence C]; KLF5, KLF6, PKNOX1 [HOCOMOCO, ReMap, DoRothEA confidence C]; MAF [ARACNe-GTEx, ReMap, DoRothEA confidence C]; TFAP2A [ENCODE-proximal, ReMap, DoRothEA confidence D]; TFAP2C [ENCODE-proximal, PAZAR, DoRothEA confidence D]; ZEB1 [ARACNe-GTEx, JASPAR, ReMap, DoRothEA confidence B]